(R)-pantothenate biosynthesis in Nonomuraea turkmeniaca

Class: Cofactor biosynthesis. Proteins placed by automatic annotation (unreviewed entries).

Sub-pathway: (R)-pantoate from 3-methyl-2-oxobutanoate
Step 1 of 2: 3-methyl-2-oxobutanoate hydroxymethyltransferase (EC 2.1.2.11). Genes: panB (ETD86_38500, A0A5S4F3V2)
  (6R)-5,10-methylene-5,6,7,8-tetrahydrofolate + 3-methyl-2-oxobutanoate + H2O = 2-dehydropantoate + (6S)-5,6,7,8-tetrahydrofolate [RHEA:11824]

Sub-pathway: (R)-pantothenate from (R)-pantoate and beta-alanine
Step 1 of 1: pantoate--beta-alanine ligase (AMP-forming) (EC 6.3.2.1). Genes: panC (ETD86_32985, A0A5S4F8H7)
  (R)-pantoate + beta-alanine + ATP = (R)-pantothenate + AMP + diphosphate + H(+) [RHEA:10912]
